Citrate cycle (TCA cycle) - Hordeum vulgare subsp. vulgare (domesticated barley)
KEGG pathway hvg00020
Organism: Hordeum vulgare subsp. vulgare (domesticated barley) (Eukaryotes > Plants > Monocots > Grass family)
Genes are placed on KEGG's reference pathway by orthology. The organism may not use every step.
Class: Metabolism > Carbohydrate metabolism

The citrate cycle (TCA cycle, Krebs cycle) is an important aerobic pathway for the final steps of the oxidation of carbohydrates and fatty acids. The cycle starts with acetyl-CoA, the activated form of acetate, derived from glycolysis and pyruvate oxidation for carbohydrates and from beta oxidation of fatty acids. The two-carbon acetyl group in acetyl-CoA is transferred to the four-carbon compound of oxaloacetate to form the six-carbon compound of citrate. In a series of reactions two carbons in citrate are oxidized to CO2 and the reaction pathway supplies NADH for use in the oxidative phosphorylation and other metabolic processes. The pathway also supplies important precursor metabolites including 2-oxoglutarate. At the end of the cycle the remaining four-carbon part is transformed back to oxaloacetate. According to the genome sequence data, many organisms seem to lack genes for the full cycle, but contain genes for specific segments.

## Citrate cycle, second carbon oxidation, 2-oxoglutarate => oxaloacetate (module M00011, complete in this genome)
1. 2-Oxoglutarate + Enzyme N6-(lipoyl)lysine => [Dihydrolipoyllysine-residue succinyltransferase] S-succinyldihydrolipoyllysine. 2-Oxoglutarate + Thiamin diphosphate <=> 3-Carboxy-1-hydroxypropyl-ThPP + CO2 (R00621, EC 1.2.4.2). Catalysed by 2-oxoglutarate dehydrogenase E1 component: 123424572, 123426549. Then: 3-Carboxy-1-hydroxypropyl-ThPP + Enzyme N6-(lipoyl)lysine <=> [Dihydrolipoyllysine-residue succinyltransferase] S-succinyldihydrolipoyllysine + Thiamin diphosphate (R03316, EC 1.2.4.2). Catalysed by 2-oxoglutarate dehydrogenase E1 component: 123424572, 123426549. Alternatively: 2-Oxoglutarate + Enzyme N6-(lipoyl)lysine <=> [Dihydrolipoyllysine-residue succinyltransferase] S-succinyldihydrolipoyllysine + CO2 (R01700, EC 1.2.4.2). Catalysed by 2-oxoglutarate dehydrogenase E1 component: 123424572, 123426549.
2. [Dihydrolipoyllysine-residue succinyltransferase] S-succinyldihydrolipoyllysine <=> Succinyl-CoA + Enzyme N6-(dihydrolipoyl)lysine. Succinyl-CoA + Enzyme N6-(dihydrolipoyl)lysine <=> CoA + [Dihydrolipoyllysine-residue succinyltransferase] S-succinyldihydrolipoyllysine (R02570, EC 2.3.1.61). Catalysed by 2-oxoglutarate dehydrogenase E2 component (dihydrolipoamide succinyltransferase): 123424427, 123447739.
3. Enzyme N6-(dihydrolipoyl)lysine <=> Enzyme N6-(lipoyl)lysine. Enzyme N6-(dihydrolipoyl)lysine + NAD+ <=> Enzyme N6-(lipoyl)lysine + NADH + H+ (R07618, EC 1.8.1.4). Catalysed by dihydrolipoyl dehydrogenase: 123409249, 123426077, 123426241.
4. Succinyl-CoA <=> Succinate. GTP + Succinate + CoA <=> GDP + Orthophosphate + Succinyl-CoA (R00432, EC 6.2.1.4). Catalysed by succinyl-CoA synthetase alpha subunit: 123425576; succinyl-CoA synthetase beta subunit: 123401334. Alternatively: ITP + Succinate + CoA <=> IDP + Orthophosphate + Succinyl-CoA (R00727, EC 6.2.1.4). Catalysed by succinyl-CoA synthetase alpha subunit: 123425576; succinyl-CoA synthetase beta subunit: 123401334.
5. Succinate <=> Fumarate. Quinone + Succinate <=> Hydroquinone + Fumarate (R02164, EC 1.3.5.1). Catalysed by succinate dehydrogenase (ubiquinone) subunit 4: 123440345, 123445373.
6. Fumarate <=> (S)-Malate. (S)-Malate <=> Fumarate + H2O (R01082, EC 4.2.1.2). Catalysed by fumarate hydratase, class II: 123448683.
7. (S)-Malate <=> Oxaloacetate. (S)-Malate + NAD+ <=> Oxaloacetate + NADH + H+ (R00342, EC 1.1.1.37). Catalysed by malate dehydrogenase: 123431137; malate dehydrogenase: 123400199, 123407884, 123443983, 123448865, 123451250, 123452448.

## Pyruvate oxidation, pyruvate => acetyl-CoA (module M00307, complete in this genome)
1. Pyruvate + Thiamin diphosphate => 2-(alpha-Hydroxyethyl)thiamine diphosphate. Pyruvate + Thiamin diphosphate <=> 2-(alpha-Hydroxyethyl)thiamine diphosphate + CO2 (R00014, EC 1.2.4.1). Catalysed by pyruvate dehydrogenase E1 component subunit alpha: 123401669, 123410608, 123431483; pyruvate dehydrogenase E1 component subunit beta: 123395946, 123399816, 123409985, 123452111.
2. 2-(alpha-Hydroxyethyl)thiamine diphosphate + Enzyme N6-(lipoyl)lysine <=> [Dihydrolipoyllysine-residue acetyltransferase] S-acetyldihydrolipoyllysine + Thiamin diphosphate (R03270, EC 1.2.4.1). Catalysed by pyruvate dehydrogenase E1 component subunit alpha: 123401669, 123410608, 123431483; pyruvate dehydrogenase E1 component subunit beta: 123395946, 123399816, 123409985, 123452111.
3. [Dihydrolipoyllysine-residue acetyltransferase] S-acetyldihydrolipoyllysine <=> Acetyl-CoA + Enzyme N6-(dihydrolipoyl)lysine. Acetyl-CoA + Enzyme N6-(dihydrolipoyl)lysine <=> CoA + [Dihydrolipoyllysine-residue acetyltransferase] S-acetyldihydrolipoyllysine (R02569, EC 2.3.1.12). Catalysed by pyruvate dehydrogenase E2 component (dihydrolipoyllysine-residue acetyltransferase): 123395294, 123397799, 123404819, 123407015, 123407908, 123453025.
Alternative to steps 1-3: Pyruvate => Acetyl-CoA. Pyruvate + CoA + NAD+ <=> Acetyl-CoA + CO2 + NADH + H+ (R00209, EC 1.2.1.104). Catalysed by pyruvate dehydrogenase E1 component subunit alpha: 123401669, 123410608, 123431483; pyruvate dehydrogenase E1 component subunit beta: 123395946, 123399816, 123409985, 123452111; dihydrolipoyl dehydrogenase: 123409249, 123426077, 123426241; pyruvate dehydrogenase E2 component (dihydrolipoyllysine-residue acetyltransferase): 123395294, 123397799, 123404819, 123407015, 123407908, 123453025.
4. Enzyme N6-(dihydrolipoyl)lysine <=> Enzyme N6-(lipoyl)lysine. Reaction R07618 (123409249, 123426077, 123426241), as in step 3 of module M00011.

## Further reactions
Isocitrate <=> 2-Oxoglutarate. Isocitrate + NAD+ <=> 2-Oxoglutarate + CO2 + NADH + H+ (R00709, EC 1.1.1.41). Catalysed by isocitrate dehydrogenase (NAD+): 123402254.
Acetyl-CoA + Oxaloacetate <=> Citrate. ATP + Citrate + CoA <=> ADP + Orthophosphate + Acetyl-CoA + Oxaloacetate (R00352, EC 2.3.3.8). Catalysed by ATP citrate (pro-S)-lyase: 123443551.
Oxaloacetate => Phosphoenolpyruvate. ATP + Oxaloacetate <=> ADP + Phosphoenolpyruvate + CO2 (R00341, EC 4.1.1.49). Catalysed by phosphoenolpyruvate carboxykinase (ATP): 123449116.

## Modules complete in this genome
Citrate cycle, first carbon oxidation, oxaloacetate => 2-oxoglutarate (M00010)
Citrate cycle, second carbon oxidation, 2-oxoglutarate => oxaloacetate (M00011)
Gluconeogenesis, oxaloacetate => fructose-6P (M00003)
Pyruvate oxidation, pyruvate => acetyl-CoA (M00307)
